# Vesicle trafficking > Golgi-ER retrograde trafficking > protein cargo receptor activities > K/HDEL-signature cargo receptor (ERD2)

Organism: Saccharum spontaneum
Source: MapMan bin assignment (PLAZA 5.0)

Genes assigned to this bin (6):
Sspon.06G0013950-2D Sspon.06G0013950-1A Sspon.07G0000090-3D Sspon.06G0013950-1P Sspon.07G0000090-1A Sspon.07G0000090-2B

Identifier: 22.2.2.4
Parent bin: Vesicle trafficking > Golgi-ER retrograde trafficking > protein cargo receptor activities
